Isopentenyl diphosphate biosynthesis via mevalonate pathway in Lachancea meyersii CBS 8951

Class: Isoprenoid biosynthesis. Proteins placed by automatic annotation (unreviewed entries).

Sub-pathway: isopentenyl diphosphate from (R)-mevalonate
Step 1 of 3: mevalonate kinase (EC 2.7.1.36). Genes: LAME_0H02784G (A0A1G4KDH1)
  (R)-mevalonate + ATP = (R)-5-phosphomevalonate + ADP + H(+) [RHEA:17065]
Step 2 of 3: phosphomevalonate kinase (EC 2.7.4.2). Genes: LAME_0C04610G (A0A1G4J102)
  (R)-5-phosphomevalonate + ATP = (R)-5-diphosphomevalonate + ADP [RHEA:16341]
Step 3 of 3: diphosphomevalonate decarboxylase (EC 4.1.1.33). Genes: LAME_0H15786G (A0A1G4KHX9)
  (R)-5-diphosphomevalonate + ATP = isopentenyl diphosphate + ADP + CO2 + phosphate [RHEA:23732]
